A KEGG organism pathway
Organism: Cellulosimicrobium cellulans (Prokaryotes > Bacteria > Actinomycetota > Cellulosimicrobium)
Genes are placed on KEGG's reference pathway by orthology. The organism may not use every step.

## Reaction sequence 1 (genes listed for only part of it)
(1) L-Leucine <=> 4-Methyl-2-oxopentanoate. L-Leucine + 2-Oxoglutarate <=> 4-Methyl-2-oxopentanoate + L-Glutamate (R01090, EC 2.6.1.42). Catalysed by branched-chain amino acid aminotransferase: CBR64_01230, CBR64_17745.
(2) 4-Methyl-2-oxopentanoate + Enzyme N6-(lipoyl)lysine => [Dihydrolipoyllysine-residue (2-methylpropanoyl)transferase] S-(3-methylbutanoyl)dihydrolipoyllysine. 4-Methyl-2-oxopentanoate + Thiamin diphosphate <=> 3-Methyl-1-hydroxybutyl-ThPP + CO2 (R07601, EC 1.2.4.4). Catalysed by 2-oxoisovalerate dehydrogenase E1 component subunit alpha: CBR64_09805, CBR64_09500; 2-oxoisovalerate dehydrogenase E1 component subunit beta: CBR64_09505, CBR64_09810. Then: 3-Methyl-1-hydroxybutyl-ThPP + Enzyme N6-(lipoyl)lysine <=> [Dihydrolipoyllysine-residue (2-methylpropanoyl)transferase] S-(3-methylbutanoyl)dihydrolipoyllysine + Thiamin diphosphate (R07602, EC 1.2.4.4). Catalysed by 2-oxoisovalerate dehydrogenase E1 component subunit alpha: CBR64_09805, CBR64_09500; 2-oxoisovalerate dehydrogenase E1 component subunit beta: CBR64_09505, CBR64_09810.
(3) [Dihydrolipoyllysine-residue (2-methylpropanoyl)transferase] S-(3-methylbutanoyl)dihydrolipoyllysine => 3-Methylbutanoyl-CoA + Enzyme N6-(dihydrolipoyl)lysine. 3-Methylbutanoyl-CoA + Enzyme N6-(dihydrolipoyl)lysine <=> CoA + [Dihydrolipoyllysine-residue (2-methylpropanoyl)transferase] S-(3-methylbutanoyl)dihydrolipoyllysine (R04097, EC 2.3.1.168). Catalysed by 2-oxoisovalerate dehydrogenase E2 component (dihydrolipoyl transacylase): CBR64_09815, CBR64_09510.
(4) Enzyme N6-(dihydrolipoyl)lysine => Enzyme N6-(lipoyl)lysine. Enzyme N6-(dihydrolipoyl)lysine + NAD+ <=> Enzyme N6-(lipoyl)lysine + NADH + H+ (R07618, EC 1.8.1.4). Catalysed by dihydrolipoyl dehydrogenase: CBR64_01005, CBR64_20350.
(5) From the product of step 3: 3-Methylbutanoyl-CoA => 3-Methylcrotonyl-CoA. 3-Methylbutanoyl-CoA + FAD <=> 3-Methylcrotonyl-CoA + FADH2 (R04095, EC 1.3.8.7). Catalysed by acyl-CoA dehydrogenase: CBR64_08275.
(6) 3-Methylcrotonyl-CoA => 3-Methylglutaconyl-CoA. ATP + 3-Methylcrotonyl-CoA + HCO3- <=> ADP + Orthophosphate + 3-Methylglutaconyl-CoA (R04138, EC 6.4.1.4). Catalysed by 3-methylcrotonyl-CoA carboxylase beta subunit: CBR64_09515.
(7) 3-Methylglutaconyl-CoA <=> (S)-3-Hydroxy-3-methylglutaryl-CoA. Reaction R02085. No gene is listed for this step.
(8) (S)-3-Hydroxy-3-methylglutaryl-CoA => Acetoacetate. Reaction R01360. No gene is listed for this step.

## Further reactions
- Propanoyl-CoA => (S)-Methylmalonyl-CoA. ATP + Propanoyl-CoA + HCO3- <=> ADP + Orthophosphate + (S)-Methylmalonyl-CoA (R01859, EC 6.4.1.3). Catalysed by acetyl-CoA/propionyl-CoA/long-chain acyl-CoA carboxylase, biotin carboxylase, biotin carboxyl carrier protein: CBR64_09520, CBR64_15335; propionyl-CoA/long-chain acyl-CoA carboxylase carboxyl transferase subunit: CBR64_15370.
- 3-Methyl-2-oxobutanoic acid + Thiamin diphosphate => 2-Methyl-1-hydroxypropyl-ThPP. 3-Methyl-2-oxobutanoic acid + Thiamin diphosphate <=> 2-Methyl-1-hydroxypropyl-ThPP + CO2 (R07599, EC 1.2.4.4). Catalysed by 2-oxoisovalerate dehydrogenase E1 component subunit alpha: CBR64_09805, CBR64_09500; 2-oxoisovalerate dehydrogenase E1 component subunit beta: CBR64_09505, CBR64_09810.
- 2-Methyl-1-hydroxypropyl-ThPP + Enzyme N6-(lipoyl)lysine <=> [Dihydrolipoyllysine-residue (2-methylpropanoyl)transferase] S-(2-methylpropanoyl)dihydrolipoyllysine + Thiamin diphosphate (R07600, EC 1.2.4.4). Catalysed by 2-oxoisovalerate dehydrogenase E1 component subunit alpha: CBR64_09805, CBR64_09500; 2-oxoisovalerate dehydrogenase E1 component subunit beta: CBR64_09505, CBR64_09810.
- (S)-3-Methyl-2-oxopentanoic acid + Thiamin diphosphate => 2-Methyl-1-hydroxybutyl-ThPP. (S)-3-Methyl-2-oxopentanoic acid + Thiamin diphosphate <=> 2-Methyl-1-hydroxybutyl-ThPP + CO2 (R07603, EC 1.2.4.4). Catalysed by 2-oxoisovalerate dehydrogenase E1 component subunit alpha: CBR64_09805, CBR64_09500; 2-oxoisovalerate dehydrogenase E1 component subunit beta: CBR64_09505, CBR64_09810.
- Enzyme N6-(lipoyl)lysine + 2-Methyl-1-hydroxybutyl-ThPP => [Dihydrolipoyllysine-residue (2-methylpropanoyl)transferase] S-(2-methylbutanoyl)dihydrolipoyllysine + Thiamin diphosphate. 2-Methyl-1-hydroxybutyl-ThPP + Enzyme N6-(lipoyl)lysine <=> [Dihydrolipoyllysine-residue (2-methylpropanoyl)transferase] S-(2-methylbutanoyl)dihydrolipoyllysine + Thiamin diphosphate (R07604, EC 1.2.4.4). Catalysed by 2-oxoisovalerate dehydrogenase E1 component subunit alpha: CBR64_09805, CBR64_09500; 2-oxoisovalerate dehydrogenase E1 component subunit beta: CBR64_09505, CBR64_09810.
- [Dihydrolipoyllysine-residue (2-methylpropanoyl)transferase] S-(2-methylbutanoyl)dihydrolipoyllysine => (S)-2-Methylbutanoyl-CoA + Enzyme N6-(dihydrolipoyl)lysine. (S)-2-Methylbutanoyl-CoA + Enzyme N6-(dihydrolipoyl)lysine <=> CoA + [Dihydrolipoyllysine-residue (2-methylpropanoyl)transferase] S-(2-methylbutanoyl)dihydrolipoyllysine (R03174, EC 2.3.1.168). Catalysed by 2-oxoisovalerate dehydrogenase E2 component (dihydrolipoyl transacylase): CBR64_09815, CBR64_09510.
- (S)-2-Methylbutanoyl-CoA => 2-Methylbut-2-enoyl-CoA. (S)-2-Methylbutanoyl-CoA + Acceptor <=> 2-Methylbut-2-enoyl-CoA + Reduced acceptor (R03172, EC 1.3.8.5, 1.3.8.7). Catalysed by acyl-CoA dehydrogenase: CBR64_08275; short-chain 2-methylacyl-CoA dehydrogenase: CBR64_09530.
- 2-Methylacetoacetyl-CoA => Propanoyl-CoA + Acetyl-CoA. Propanoyl-CoA + Acetyl-CoA <=> CoA + 2-Methylacetoacetyl-CoA (R00927, EC 2.3.1.16). Catalysed by acetyl-CoA acyltransferase: CBR64_17600.
- Acetyl-CoA <=> Acetoacetyl-CoA. 2 Acetyl-CoA <=> CoA + Acetoacetyl-CoA (R00238, EC 2.3.1.16, 2.3.1.9). Catalysed by acetyl-CoA C-acetyltransferase: CBR64_11045, CBR64_05015, CBR64_15780, CBR64_14750; acetyl-CoA acyltransferase: CBR64_17600.
- [Dihydrolipoyllysine-residue (2-methylpropanoyl)transferase] S-(2-methylpropanoyl)dihydrolipoyllysine => 2-Methylpropanoyl-CoA + Enzyme N6-(dihydrolipoyl)lysine. 2-Methylpropanoyl-CoA + Enzyme N6-(dihydrolipoyl)lysine <=> CoA + [Dihydrolipoyllysine-residue (2-methylpropanoyl)transferase] S-(2-methylpropanoyl)dihydrolipoyllysine (R02662, EC 2.3.1.168). Catalysed by 2-oxoisovalerate dehydrogenase E2 component (dihydrolipoyl transacylase): CBR64_09815, CBR64_09510.
- 2-Methylpropanoyl-CoA => 2-Methylprop-2-enoyl-CoA. 2-Methylpropanoyl-CoA + Acceptor <=> 2-Methylprop-2-enoyl-CoA + Reduced acceptor (R02661, EC 1.3.8.5, 1.3.8.7). Catalysed by acyl-CoA dehydrogenase: CBR64_08275; short-chain 2-methylacyl-CoA dehydrogenase: CBR64_09530.
- (S)-Methylmalonate semialdehyde => Methylmalonate. (S)-Methylmalonate semialdehyde + NAD+ + H2O <=> Methylmalonate + NADH + H+ (R03869, EC 1.2.1.3). Catalysed by aldehyde dehydrogenase (NAD+): CBR64_15200.
- Acetoacetate <=> Acetoacetyl-CoA. Succinyl-CoA + Acetoacetate <=> Succinate + Acetoacetyl-CoA (R00410, EC 2.8.3.5). Catalysed by 3-oxoacid CoA-transferase subunit A: CBR64_14765.
- L-Valine <=> 3-Methyl-2-oxobutanoic acid. L-Valine + 2-Oxoglutarate <=> 3-Methyl-2-oxobutanoic acid + L-Glutamate (R01214, EC 2.6.1.42). Catalysed by branched-chain amino acid aminotransferase: CBR64_01230, CBR64_17745.
- 2-Methyl-3-oxopropanoate => Propanoyl-CoA. 2-Methyl-3-oxopropanoate + CoA + NAD+ <=> Propanoyl-CoA + CO2 + NADH + H+ (R00922, EC 1.2.1.27). Catalysed by malonate-semialdehyde dehydrogenase (acetylating) / methylmalonate-semialdehyde dehydrogenase: CBR64_15240.
- L-Isoleucine <=> (S)-3-Methyl-2-oxopentanoic acid. L-Isoleucine + 2-Oxoglutarate <=> (S)-3-Methyl-2-oxopentanoic acid + L-Glutamate (R02199, EC 2.6.1.42). Catalysed by branched-chain amino acid aminotransferase: CBR64_01230, CBR64_17745.

This pathway is Valine, leucine and isoleucine degradation - Cellulosimicrobium cellulans.
KEGG pathway cceu00280
Class: Metabolism > Amino acid metabolism
